Organism: Henriciella mobilis. Proteins placed by automatic annotation (unreviewed entries).

Sub-pathway: glutathione from L-cysteine and L-glutamate
Step 2 of 2: glutathione synthase (EC 6.3.2.3). Genes: gshB (D1223_04910, A0A399RJU9)
  gamma-L-glutamyl-L-cysteine + glycine + ATP = glutathione + ADP + phosphate + H(+) [RHEA:13557]

Pathway: glutathione biosynthesis (sulfur metabolism) in Henriciella mobilis.
